Pathway: Porphyrin metabolism - Candidatus Saccharimonas aalborgensis
KEGG pathway saal00860
Organism: Candidatus Saccharimonas aalborgensis (Prokaryotes > Bacteria > Bacteria incertae sedis > Saccharimonas)
Genes are placed on KEGG's reference pathway by orthology. The organism may not use every step.
Class: Metabolism > Metabolism of cofactors and vitamins

Porphyrins are a group of chemical compounds with the backbone ring structure consisting of four linked pyrrole units. Metal complexes of porphyrins, as well as those of corrinoids with the one-carbon shorter ring structure, play important biological roles. They include iron-containing heme, magnesium-containing chlorophyll, nickel-containing coenzyme F430 and cobalt-containing cobamide (such as vitamin B12 coenzyme) as shown in this map.

Reactions
- L-Glutamate => L-Glutamyl-tRNA(Glu). tRNA(Glu) + L-Glutamate + ATP <=> L-Glutamyl-tRNA(Glu) + Diphosphate + AMP (R05578, EC 6.1.1.17, 6.1.1.24). Catalysed by glutamyl-tRNA synthetase: gltX (L336_0861).
